Organism: Musa acuminata
Source: MapMan bin assignment (PLAZA 5.0)

Genes assigned to this bin (2):
- Ma10_g06630
- Ma01_g07210

MapMan bin: Lipid metabolism > lipid degradation > fatty acid degradation > auxiliary degradation activities > dodecenoyl-CoA isomerase
Identifier: 5.7.3.5.1
Parent bin: Lipid metabolism > lipid degradation > fatty acid degradation > auxiliary degradation activities
